N-acetylneuraminate degradation in Tumebacillus algifaecis

Class: Amino-sugar metabolism. Proteins placed by automatic annotation (unreviewed entries).

Sub-pathway: D-fructose 6-phosphate from N-acetylneuraminate
Step 5 of 5: glucosamine-6-phosphate deaminase (EC 3.5.99.6). Genes: nagB (CIG75_10240, A0A223D1B6)
  alpha-D-glucosamine 6-phosphate + H2O = beta-D-fructose 6-phosphate + NH4(+) [RHEA:12172]
